Pathway: Porphyrin metabolism - Desulfobacter hydrogenophilus
KEGG pathway dhg00860
Organism: Desulfobacter hydrogenophilus (Prokaryotes > Bacteria > Thermodesulfobacteriota > Desulfobacter)
Genes are placed on KEGG's reference pathway by orthology. The organism may not use every step.
Only part of this genome's gene assignments is listed here.
Class: Metabolism > Metabolism of cofactors and vitamins

Porphyrins are a group of chemical compounds with the backbone ring structure consisting of four linked pyrrole units. Metal complexes of porphyrins, as well as those of corrinoids with the one-carbon shorter ring structure, play important biological roles. They include iron-containing heme, magnesium-containing chlorophyll, nickel-containing coenzyme F430 and cobalt-containing cobamide (such as vitamin B12 coenzyme) as shown in this map.

Heme biosynthesis, archaea, siroheme => heme (module M00847, complete in this genome):
Step 1: Siroheme => 12,18-Didecarboxysiroheme. Siroheme <=> 12,18-Didecarboxysiroheme + 2 CO2 (R12000, EC 4.1.1.111). Catalysed by siroheme decarboxylase: EYB58_04540, EYB58_22445.
Step 2: 12,18-Didecarboxysiroheme <=> Fe-coproporphyrin III (R12001). Catalysed by Fe-coproporphyrin III synthase: EYB58_06505.
Step 3: Fe-coproporphyrin III => Heme. Fe-coproporphyrin III + 2 S-Adenosyl-L-methionine <=> Heme + 2 CO2 + 2 5'-Deoxyadenosine + 2 L-Methionine (R12002, EC 1.3.98.6). Catalysed by AdoMet-dependent heme synthase: ahbD (EYB58_11290).

Cobalamin biosynthesis, anaerobic, uroporphyrinogen III => sirohydrochlorin => cobyrinate a,c-diamide (module M00924, partly present):
Step 1: Uroporphyrinogen III => Precorrin 2. 2 S-Adenosyl-L-methionine + Uroporphyrinogen III <=> 2 S-Adenosyl-L-homocysteine + Precorrin 2 (R03194, EC 2.1.1.107). Catalysed by uroporphyrin-III C-methyltransferase: EYB58_01645; uroporphyrinogen III methyltransferase / synthase: cobA (EYB58_09270).
Step 2: Precorrin 2 => Sirohydrochlorin. Precorrin 2 + NAD+ <=> Sirohydrochlorin + NADH + H+ (R03947, EC 1.3.1.76). Catalysed by precorrin-2 dehydrogenase: EYB58_02695.
Step 3: Sirohydrochlorin => Cobalt-sirohydrochlorin. Sirohydrochlorin + Cobalt ion <=> Cobalt-sirohydrochlorin + 2 H+ (R05807, EC 4.99.1.3). Catalysed by sirohydrochlorin cobaltochelatase: EYB58_04385, EYB58_20085.
Step 4: Cobalt-sirohydrochlorin => Cobalt-factor III. Cobalt-sirohydrochlorin + S-Adenosyl-L-methionine <=> Cobalt-factor III + S-Adenosyl-L-homocysteine (R05808, EC 2.1.1.151). Catalysed by precorrin-2/cobalt-factor-2 C20-methyltransferase: cobI (EYB58_20055).
Step 5: Cobalt-factor III => Cobalt-precorrin 4. S-Adenosyl-L-methionine + Cobalt-factor III + Reduced acceptor <=> S-Adenosyl-L-homocysteine + Cobalt-precorrin 4 + Acceptor (R11580, EC 2.1.1.272). Catalysed by precorrin-3B C17-methyltransferase / cobalt-factor III methyltransferase: cobJ (EYB58_19990).
Step 6: Cobalt-precorrin 4 => Cobalt-precorrin 5A. Cobalt-precorrin 4 + S-Adenosyl-L-methionine <=> Cobalt-precorrin 5A + S-Adenosyl-L-homocysteine (R05810, EC 2.1.1.271). Catalysed by precorrin-4/cobalt-precorrin-4 C11-methyltransferase: cobM (EYB58_20020).
Step 7: Cobalt-precorrin 5A => Cobalt-precorrin 5B. Cobalt-precorrin 5A + H2O <=> Cobalt-precorrin 5B + Acetaldehyde (R07772, EC 3.7.1.12). Catalysed by cobalt-precorrin 5A hydrolase: EYB58_20005.
Step 8: Cobalt-precorrin 5B => Cobalt-precorrin 6. Cobalt-precorrin 5B + S-Adenosyl-L-methionine <=> Cobalt-precorrin 6 + S-Adenosyl-L-homocysteine (R07773, EC 2.1.1.195). Catalysed by cobalt-precorrin-5B (C1)-methyltransferase: EYB58_20045.
Step 9: Cobalt-precorrin 6 => Cobalt-dihydro-precorrin 6. Reaction R05812.
Step 10: Cobalt-dihydro-precorrin 6 => Cobalt-precorrin 7. Cobalt-dihydro-precorrin 6 + S-Adenosyl-L-methionine <=> Cobalt-precorrin 7 + S-Adenosyl-L-homocysteine + CO2 (R07774, EC 2.1.1.196). Catalysed by precorrin-6B C5,15-methyltransferase / cobalt-precorrin-6B C5,C15-methyltransferase: cbiE (EYB58_20025).
Step 11: Cobalt-precorrin 7 => Cobalt-precorrin 8. Cobalt-precorrin 7 + S-Adenosyl-L-methionine <=> Cobalt-precorrin 8 + S-Adenosyl-L-homocysteine (R07775, EC 2.1.1.289). Catalysed by precorrin-6B C5,15-methyltransferase / cobalt-precorrin-6B C5,C15-methyltransferase: cbiE.
Step 12: Cobalt-precorrin 8 <=> Cobyrinate (R05814, EC 5.4.99.60). Catalysed by precorrin-8X/cobalt-precorrin-8 methylmutase: EYB58_20060.
Step 13: Cobyrinate => Cob(II)yrinate a,c diamide. Cobyrinate + 2 L-Glutamine + 2 ATP + 2 H2O <=> Cob(II)yrinate a,c diamide + 2 L-Glutamate + 2 ADP + 2 Orthophosphate (R05815, EC 6.3.5.11). Catalysed by cobyrinic acid a,c-diamide synthase: EYB58_10395, EYB58_20065.

Cobalamin biosynthesis, cobyrinate a,c-diamide => cobalamin (module M00122, partly present):
Step 1: Cob(II)yrinate a,c diamide => Adenosyl cobyrinate a,c diamide. 2 ATP + 2 Cob(II)yrinate a,c diamide + [Reduced NADPH---hemoprotein reductase] <=> 2 Triphosphate + 2 Adenosyl cobyrinate a,c diamide + [Oxidized NADPH---hemoprotein reductase] (R12184, EC 2.5.1.17). Catalysed by cob(I)alamin adenosyltransferase: EYB58_07255.
Step 2: Adenosyl cobyrinate a,c diamide => Adenosyl cobyrinate hexaamide. Adenosyl cobyrinate a,c diamide + 4 L-Glutamine + 4 ATP + 4 H2O <=> Adenosyl cobyrinate hexaamide + 4 L-Glutamate + 4 Orthophosphate + 4 ADP (R05225, EC 6.3.5.10). Catalysed by adenosylcobyric acid synthase: EYB58_19985.
Step 3: Adenosyl cobyrinate hexaamide => Adenosyl cobinamide. ATP + Adenosyl cobyrinate hexaamide + (R)-1-Aminopropan-2-ol <=> ADP + Orthophosphate + Adenosyl cobinamide (R07302, EC 6.3.1.10). Catalysed by adenosylcobinamide-phosphate synthase: cobD (EYB58_06275).
Step 4: Adenosyl cobinamide => Adenosyl cobinamide phosphate. Adenosyl cobinamide + ATP <=> Adenosyl cobinamide phosphate + ADP (R05221, EC 2.7.1.156). Catalysed by adenosylcobinamide kinase / adenosylcobinamide-phosphate guanylyltransferase: cobU (EYB58_06235). Alternatively: Adenosyl cobinamide + GTP <=> Adenosyl cobinamide phosphate + GDP (R06558, EC 2.7.1.156). Catalysed by adenosylcobinamide kinase / adenosylcobinamide-phosphate guanylyltransferase: cobU.
- Alternative to steps 3-4: Adenosyl cobyrinate hexaamide => Adenosyl cobinamide phosphate. Adenosyl cobyrinate hexaamide + D-1-Aminopropan-2-ol O-phosphate + ATP <=> Adenosyl cobinamide phosphate + ADP + Orthophosphate (R06529, EC 6.3.1.10). Catalysed by adenosylcobinamide-phosphate synthase: cobD.
Step 5: Adenosyl cobinamide phosphate => Adenosine-GDP-cobinamide. Adenosyl cobinamide phosphate + GTP <=> Adenosine-GDP-cobinamide + Diphosphate (R05222, EC 2.7.7.62). Catalysed by adenosylcobinamide kinase / adenosylcobinamide-phosphate guanylyltransferase: cobU.
Step 6: New starting compound: Dimethylbenzimidazole => N1-(5-Phospho-alpha-D-ribosyl)-5,6-dimethylbenzimidazole. Nicotinate D-ribonucleotide + Dimethylbenzimidazole <=> Nicotinate + N1-(5-Phospho-alpha-D-ribosyl)-5,6-dimethylbenzimidazole + H+ (R04148, EC 2.4.2.21). Catalysed by nicotinate-nucleotide--dimethylbenzimidazole phosphoribosyltransferase: cobT (EYB58_07600).
Step 7: N1-(5-Phospho-alpha-D-ribosyl)-5,6-dimethylbenzimidazole => alpha-Ribazole. Reaction R04594.
Step 8: Adenosine-GDP-cobinamide + alpha-Ribazole => Cobamide coenzyme. Cobamide coenzyme + GMP <=> Adenosine-GDP-cobinamide + alpha-Ribazole (R05223, EC 2.7.8.26). Catalysed by adenosylcobinamide-GDP ribazoletransferase: EYB58_06240.

Siroheme biosynthesis, glutamyl-tRNA => siroheme (module M00846, partly present):
Step 1: L-Glutamyl-tRNA(Glu) => (S)-4-Amino-5-oxopentanoate. L-Glutamyl-tRNA(Glu) + NADPH + H+ <=> (S)-4-Amino-5-oxopentanoate + tRNA(Glu) + NADP+ (R04109, EC 1.2.1.70). Catalysed by glutamyl-tRNA reductase: EYB58_02685.
Step 2: (S)-4-Amino-5-oxopentanoate => 5-Aminolevulinate. 5-Aminolevulinate <=> (S)-4-Amino-5-oxopentanoate (R02272, EC 5.4.3.8). Catalysed by glutamate-1-semialdehyde 2,1-aminomutase: hemL (EYB58_13570).
Step 3: 5-Aminolevulinate => Porphobilinogen. 2 5-Aminolevulinate <=> Porphobilinogen + 2 H2O (R00036, EC 4.2.1.24). Catalysed by porphobilinogen synthase: hemB (EYB58_11295).
Step 4: Porphobilinogen => Hydroxymethylbilane. 4 Porphobilinogen + H2O <=> Hydroxymethylbilane + 4 Ammonia (R00084, EC 2.5.1.61). Catalysed by hydroxymethylbilane synthase: hemC (EYB58_09275).
Step 5: Hydroxymethylbilane => Uroporphyrinogen III. Hydroxymethylbilane <=> Uroporphyrinogen III + H2O (R03165, EC 4.2.1.75). Catalysed by uroporphyrinogen III methyltransferase / synthase: cobA.
Step 6: Uroporphyrinogen III => Precorrin 2. Reaction R03194 (EYB58_01645, cobA), as in step 1 of module M00924.
Step 7: Precorrin 2 => Sirohydrochlorin. Reaction R03947 (EYB58_02695), as in step 2 of module M00924.
Step 8: Sirohydrochlorin => Siroheme. Reaction R02864.

Cobalamin biosynthesis, aerobic, uroporphyrinogen III => precorrin 2 => cobyrinate a,c-diamide (module M00925, partly present):
Step 1: Uroporphyrinogen III => Precorrin 2. Reaction R03194 (EYB58_01645, cobA), as in step 1 of module M00924.
Step 2: Precorrin 2 => Precorrin 3A. S-Adenosyl-L-methionine + Precorrin 2 <=> S-Adenosyl-L-homocysteine + Precorrin 3A + H+ (R03948, EC 2.1.1.130). Catalysed by precorrin-2/cobalt-factor-2 C20-methyltransferase: cobI.
Step 3: Precorrin 3A => Precorrin 3B. Reaction R05217.
Step 4: Precorrin 3B => Precorrin 4. S-Adenosyl-L-methionine + Precorrin 3B <=> S-Adenosyl-L-homocysteine + Precorrin 4 (R05180, EC 2.1.1.131). Catalysed by precorrin-3B C17-methyltransferase / cobalt-factor III methyltransferase: cobJ.
Step 5: Precorrin 4 => Precorrin 5. S-Adenosyl-L-methionine + Precorrin 4 <=> S-Adenosyl-L-homocysteine + Precorrin 5 (R05181, EC 2.1.1.133). Catalysed by precorrin-4/cobalt-precorrin-4 C11-methyltransferase: cobM.
Step 6: Precorrin 5 => Precorrin 6X. Reaction R05219.
Step 7: Precorrin 6X => Precorrin 6Y. Reaction R05150.
Step 8: Precorrin 6Y => Precorrin 8X. 2 S-Adenosyl-L-methionine + Precorrin 6Y <=> 2 S-Adenosyl-L-homocysteine + Precorrin 8X + CO2 (R05149, EC 2.1.1.132). Catalysed by precorrin-6B C5,15-methyltransferase / cobalt-precorrin-6B C5,C15-methyltransferase: cbiE.
Step 9: Precorrin 8X <=> Hydrogenobyrinate (R05177, EC 5.4.99.61). Catalysed by precorrin-8X/cobalt-precorrin-8 methylmutase: EYB58_20060.
Step 10: Hydrogenobyrinate => Hydrogenobyrinate a,c diamide. Hydrogenobyrinate + 2 L-Glutamine + 2 ATP + 2 H2O <=> Hydrogenobyrinate a,c diamide + 2 Orthophosphate + 2 L-Glutamate + 2 ADP (R05224, EC 6.3.5.9). Catalysed by cobyrinic acid a,c-diamide synthase: EYB58_10395, EYB58_20065.
Step 11: Hydrogenobyrinate a,c diamide => Cob(II)yrinate a,c diamide. Reaction R05227.

Further reactions:
- L-Glutamate => L-Glutamyl-tRNA(Glu). tRNA(Glu) + L-Glutamate + ATP <=> L-Glutamyl-tRNA(Glu) + Diphosphate + AMP (R05578, EC 6.1.1.17). Catalysed by glutamyl-tRNA synthetase: EYB58_13725.
- Cob(I)yrinate a,c diamide => Adenosyl cobyrinate a,c diamide. Cob(I)yrinate a,c diamide + ATP <=> Adenosyl cobyrinate a,c diamide + Triphosphate (R05220, EC 2.5.1.17). Catalysed by cob(I)alamin adenosyltransferase: EYB58_07255.
- Cobamide coenzyme => Adenosyl cobinamide phosphate. Cobamide coenzyme + H2O <=> Adenosyl cobinamide phosphate + alpha-Ribazole (R12857). Catalysed by adenosylcobalamin phosphodiesterase: EYB58_06280.
- Cob(I)alamin => Cobamide coenzyme. ATP + Cob(I)alamin <=> Triphosphate + Cobamide coenzyme (R01492, EC 2.5.1.17). Catalysed by cob(I)alamin adenosyltransferase: EYB58_07255.
- L-Threonine O-3-phosphate => D-1-Aminopropan-2-ol O-phosphate. L-Threonine O-3-phosphate <=> D-1-Aminopropan-2-ol O-phosphate + CO2 (R06530, EC 4.1.1.81). Catalysed by threonine-phosphate decarboxylase: EYB58_06270.
- Cobinamide => Adenosyl cobinamide. ATP + Cobinamide <=> Triphosphate + Adenosyl cobinamide (R07268, EC 2.5.1.17). Catalysed by cob(I)alamin adenosyltransferase: EYB58_07255.

Modules complete in this genome:
- Heme biosynthesis, archaea, siroheme => heme (M00847)
